Riboflavin biosynthesis in Buttiauxella izardii

Class: Cofactor biosynthesis. Proteins placed by automatic annotation (unreviewed entries).

Sub-pathway: 2-hydroxy-3-oxobutyl phosphate from D-ribulose 5-phosphate
Step 1 of 1: 3,4-dihydroxy-2-butanone-4-phosphate synthase (EC 4.1.99.12). Genes: ribB (D6029_01730, A0A3A5JZ53)
  D-ribulose 5-phosphate = (2S)-2-hydroxy-3-oxobutyl phosphate + formate + H(+) [RHEA:18457]

Sub-pathway: 5-amino-6-(D-ribitylamino)uracil from GTP
Step 1 of 4: GTP cyclohydrolase II (EC 3.5.4.25). Genes: ribA (D6029_00700, A0A3A5K004)
  GTP + 4 H2O = 2,5-diamino-6-hydroxy-4-(5-phosphoribosylamino)-pyrimidine + formate + 2 phosphate + 3 H(+) [RHEA:23704]
Step 2 of 4: diaminohydroxyphosphoribosylaminopyrimidine deaminase (EC 3.5.4.26); 5-amino-6-(5-phosphoribosylamino)uracil reductase (EC 1.1.1.193). Genes: ribD (D6029_21420, A0A3A5JWW4)
  2,5-diamino-6-hydroxy-4-(5-phosphoribosylamino)-pyrimidine + H2O + H(+) = 5-amino-6-(5-phospho-D-ribosylamino)uracil + NH4(+) [RHEA:21868]
  5-amino-6-(5-phospho-D-ribitylamino)uracil + NADP(+) = 5-amino-6-(5-phospho-D-ribosylamino)uracil + NADPH + H(+) [RHEA:17845]

Sub-pathway: riboflavin from 2-hydroxy-3-oxobutyl phosphate and 5-amino-6-(D-ribitylamino)uracil
Step 1 of 2: 6,7-dimethyl-8-ribityllumazine synthase (EC 2.5.1.78). Genes: ribH (D6029_21415, A0A3A5JLQ1)
  (2S)-2-hydroxy-3-oxobutyl phosphate + 5-amino-6-(D-ribitylamino)uracil = 6,7-dimethyl-8-(1-D-ribityl)lumazine + phosphate + 2 H2O + H(+) [RHEA:26152]
Step 2 of 2: riboflavin synthase (EC 2.5.1.9). Genes: D6029_00200 (A0A3A5K6R1)
  2 6,7-dimethyl-8-(1-D-ribityl)lumazine + H(+) = 5-amino-6-(D-ribitylamino)uracil + riboflavin [RHEA:20772]
